MapMan bin: Carbohydrate metabolism > starch metabolism > degradation > dephosphorylation
Species: Arabidopsis thaliana
Database: MapMan bin assignment (Mercator4 X4, Ensembl Plants 39)
Identifier: 3.2.2.2
Parent bin: Carbohydrate metabolism > starch metabolism > degradation
Child terms with annotated genes: Carbohydrate metabolism > starch metabolism > degradation > dephosphorylation > SEX4-type phosphoglucan phosphatase (1)

Carbohydrate metabolism > starch metabolism > degradation > dephosphorylation > SEX4-type phosphoglucan phosphatase (1):
SEX4
